A KEGG organism pathway
Organism: Gluconobacter frateurii (Prokaryotes > Bacteria > Alphaproteobacteria > Gluconobacter)
Derived from the reference map by orthology, which does not show that the pathway is active here.

Genes
* petA (MKW11_12655): ubiquinol-cytochrome c reductase iron-sulfur subunit [K00411; EC 7.1.1.8]
* MKW11_11300: arginase family protein [K01476; EC 3.5.3.1]
* MKW11_02365: type III PLP-dependent enzyme [K01581; EC 4.1.1.17]

Name of this pathway: Efferocytosis - Gluconobacter frateurii
KEGG pathway gfa04148
Class: Cellular Processes > Transport and catabolism
